One subsystem of AGORA2 Providencia rettgeri Dmel1, a genome-scale metabolic model of Providencia rettgeri Dmel1, version 2.01: 19 reactions and 32 genes.
Reactions are grouped by the subsystem they have in other AGORA2 strains.

- 3,4-Dihydroxymandelaldehyde + H+ + NADH ⇌ 3,4-Dihydroxyphenylethyleneglycol + NAD+ in the cytoplasm. 3, 4-Dihydroxyphenylethyleneglycol:NAD+ Oxidoreductase (EC 1.1.1.1), encoded by OOC_RS11625 or I6L80_RS14400.
- 3-Hydroxyphenylacetate + H+ + NADH + O2 → (3,4-dihydroxyphenyl)acetate + H2O + NAD+ in the cytoplasm. 3-Hydroxyphenylacetate,NADH:oxygen oxidoreductase (3-hydroxylating) (EC 1.14.13.3), encoded by OOC_RS17475.
- (3,4-dihydroxyphenyl)acetate + O2 → 5-Carboxymethyl-2-hydroxymuconate semialdehyde + H+ in the cytoplasm. 3,4-dihydroxyphenylacetate 2,3-dioxygenase (EC 1.13.11.15), encoded by OOC_RS17435 or WP_004914293.1 or WP_004914293.1 or OOC_RS17435.
- 5-Carboxymethyl-2-hydroxymuconate semialdehyde + H2O + NAD+ → 5-Carboxymethyl-2-hydroxymuconate + 2 H+ + NADH in the cytoplasm. 4 carboxy 2 hydroxymuconate 6 semialdehyde dehydrogenase (EC 1.1.1.312), encoded by OOC_RS17430 or hpaE.
- 5-Carboxymethyl-2-hydroxymuconate ⇌ 5-Carboxy-2-oxohept-3-enedioate in the cytoplasm. 5 carboxymethyl 2 hydroxymuconate delta isomerase (EC 5.3.3.10), encoded by WP_004914298.1 or OOC_RS17440 or WP_004915084.1.
- 5-Carboxy-2-oxohept-3-enedioate + H+ → 2-Hydroxyhepta-2-4-dienedioate + CO2 in the cytoplasm. 5 carboxy 2 oxohept 3 enedioate decarboxylation (EC 4.1.1.68), encoded by OOC_RS17425 or OOC_RS17420.
- 2-Hydroxyhepta-2-4-dienedioate ⇌ 2-Oxohept-3-ene-1,7-dioate in the cytoplasm. 2-hydroxyhepta-2,4-diene-1,7-dioate isomerase (EC 4.1.1.68), encoded by OOC_RS17425 or OOC_RS17420.
- 2-Oxohept-3-ene-1,7-dioate + H2O → 2,4-Dihydroxyhept-2-enedioate in the cytoplasm. 2-oxo-hept-3-ene-1,7-dioate hydratase (EC 4.2.1.-), encoded by hpaH or OOC_RS17455.
- 2,4-Dihydroxyhept-2-enedioate → Pyruvate + Succinic semialdehyde in the cytoplasm. 2,4-dihydroxyhept-2-ene-1,7-dioic acid aldolase (EC 4.1.2.52), encoded by WP_004914313.1.
- 2,5-dihydroxybenzoate + O2 ⇌ H+ + Maleylpyruvate in the cytoplasm. Gentisate:oxygen 1,2-oxidoreductase (decyclizing), encoded by OOC_RS19050 or WP_004915085.1.
- Maleylpyruvate ⇌ 3-Fumarylpyruvate in the cytoplasm. 3-Maleylpyruvate cis-trans-isomerase, encoded by WP_004914510.1 or slyD.
- L-Arogenate + NAD+ ⇌ CO2 + NADH + L-tyrosine in the cytoplasm. Arogenate dehydrogenase (NAD+) (EC 1.3.1.43), encoded by 1141663.3.3548_10_23.peg.
- S-Adenosyl-L-methionine + NADPH + L-tyrosine ⇌ 5-Deoxyadenosine + H+ + Iminoglycine + L-methionine + NADP+ + p-Cresol in the cytoplasm. 2-iminoacetate synthase, encoded by 1141663.3.5.peg.
- 2-Oxoglutarate + L-tyrosine ⇌ 3-(4-hydroxyphenyl)pyruvate + L-glutamate in the cytoplasm. Tyrosine Transaminase (EC 2.6.1.1, 2.6.1.5, 2.6.1.57, 2.6.1.9), encoded by 1141663.3.1593_20.peg or 1141663.3.1691_21.peg or 1141663.3.1930_21.peg or 1141663.3.2101_21.peg or 1141663.3.2285_21.peg or 1141663.3.2333_21.peg or 1141663.3.2590_19.peg or 1141663.3.3957_16.peg.
- 2 3-(4-hydroxyphenyl)pyruvate + O2 → 2 4-hydroxyphenylacetate + 2 CO2 in the cytoplasm. 4-Hydroxyphenylpyruvate:oxygen oxidoreductase (decarboxylating), encoded by WP_004266139.1.
- 4-hydroxyphenylacetate + H+ + NADH + O2 → (3,4-dihydroxyphenyl)acetate + H2O + NAD+ in the cytoplasm. 4-hydroxyphenylacetate,nadh[c]:oxygen oxidoreductase (3-hydroxylating) (EC 1.14.13.3), encoded by OOC_RS17475.
- NAD+ + Prephenate → 3-(4-hydroxyphenyl)pyruvate + CO2 + NADH in the cytoplasm. prephenate dehydrogenase (EC 1.3.1.12), encoded by 1141663.3.3548_10_23.peg.
- NADP+ + Prephenate → 3-(4-hydroxyphenyl)pyruvate + CO2 + NADPH in the cytoplasm. PrephenateNADP+ oxidoreductase(decarboxylating) (EC 1.3.1.13), encoded by OOC_RS16890.
- ATP + H+ + Protein tyrosine ⇌ Protein Tyrosine Phosphate + ADP in the cytoplasm. ATP:[protein]-L-tyrosine O-phosphotransferase (receptor-type), encoded by WP_042851621.1.

Genes: 1141663.3.5.peg, OOC_RS11625, I6L80_RS14400, WP_004266139.1, OOC_RS17475, OOC_RS17430, hpaE, OOC_RS17425, OOC_RS17420, WP_004914298.1, OOC_RS17440, WP_004915084.1, WP_004914313.1, OOC_RS17435, WP_004914293.1, OOC_RS19050, WP_004915085.1, 1141663.3.3548_10_23.peg, WP_004914510.1, slyD, hpaH, OOC_RS17455, OOC_RS16890, WP_042851621.1, 1141663.3.1593_20.peg, 1141663.3.1691_21.peg, 1141663.3.1930_21.peg, 1141663.3.2101_21.peg, 1141663.3.2285_21.peg, 1141663.3.2333_21.peg, 1141663.3.2590_19.peg, 1141663.3.3957_16.peg

Subsystem: Tyrosine metabolism